# Enzyme classification > EC_3 hydrolases > EC_3.4 hydrolase acting on peptide bond (peptidase)

Organism: Ceratophyllum demersum
Source: MapMan bin assignment (PLAZA 5.0)

Genes assigned to this bin (22):
- CDE02G1954
- CDE02G2517
- CDE02G4575
- CDE04G1537
- CDE04G3477
- CDE05G3327
- CDE06G0201
- CDE06G0682
- CDE06G0821
- CDE06G0886
- CDE06G1426
- CDE06G1515
- CDE06G2194
- CDE07G0648
- CDE07G1989
- CDE09G0424
- CDE09G1089
- CDE10G0254
- CDE10G0267
- CDE10G0470
- CDE10G1200
- CDE11G0041

Identifier: 50.3.4
Parent bin: Enzyme classification > EC_3 hydrolases
